Isopentenyl diphosphate biosynthesis via DXP pathway in Halobacillus halophilus DSM 2266

Class: Isoprenoid biosynthesis. Proteins placed by automatic annotation (unreviewed entries).

Sub-pathway: isopentenyl diphosphate from 1-deoxy-D-xylulose 5-phosphate
Step 1 of 6: 1-deoxy-D-xylulose-5-phosphate reductoisomerase (EC 1.1.1.267). Genes: dxr (HBHAL_3070, I0JMP7)
  2-C-methyl-D-erythritol 4-phosphate + NADP(+) = 1-deoxy-D-xylulose 5-phosphate + NADPH + H(+) [RHEA:13717]
Step 3 of 6: 4-(cytidine 5'-diphospho)-2-C-methyl-D-erythritol kinase (EC 2.7.1.148). Genes: ispE (HBHAL_1062, I0JH28)
  4-CDP-2-C-methyl-D-erythritol + ATP = 4-CDP-2-C-methyl-D-erythritol 2-phosphate + ADP + H(+) [RHEA:18437]
Step 4 of 6: 2-C-methyl-D-erythritol 2,4-cyclodiphosphate synthase (EC 4.6.1.12); 2-C-methyl-D-erythritol 4-phosphate cytidylyltransferase (EC 2.7.7.60). Genes: ispD (HBHAL_1106, I0JH69)
  4-CDP-2-C-methyl-D-erythritol 2-phosphate = 2-C-methyl-D-erythritol 2,4-cyclic diphosphate + CMP [RHEA:23864]
  2-C-methyl-D-erythritol 4-phosphate + CTP + H(+) = 4-CDP-2-C-methyl-D-erythritol + diphosphate [RHEA:13429]
Step 5 of 6: (E)-4-hydroxy-3-methylbut-2-enyl-diphosphate synthase (flavodoxin) (EC 1.17.7.3). Genes: ispG (HBHAL_3538, I0JP14)
  (2E)-4-hydroxy-3-methylbut-2-enyl diphosphate + oxidized [flavodoxin] + H2O + 2 H(+) = 2-C-methyl-D-erythritol 2,4-cyclic diphosphate + reduced [flavodoxin] [RHEA:43604]
Step 6 of 6: 4-hydroxy-3-methylbut-2-enyl diphosphate reductase (EC 1.17.7.4). Genes: ispH (HBHAL_3543, I0JP19)
  dimethylallyl diphosphate + 2 oxidized [2Fe-2S]-[ferredoxin] + H2O = (2E)-4-hydroxy-3-methylbut-2-enyl diphosphate + 2 reduced [2Fe-2S]-[ferredoxin] + 2 H(+) [RHEA:24825]
  isopentenyl diphosphate + 2 oxidized [2Fe-2S]-[ferredoxin] + H2O = (2E)-4-hydroxy-3-methylbut-2-enyl diphosphate + 2 reduced [2Fe-2S]-[ferredoxin] + 2 H(+) [RHEA:24488]
